Pathway: Sphingolipid metabolism - Molothrus aeneus (bronzed cowbird)
KEGG pathway maen00600
Organism: Molothrus aeneus (bronzed cowbird) (Eukaryotes > Animals > Birds > Passeriformes)
Derived from the reference map by orthology, which does not show that the pathway is active here.
Only part of this genome's gene assignments is listed here.
Class: Metabolism > Lipid metabolism

[Sphingosine biosynthesis (module M00099, complete in this genome)]
1. Palmitoyl-CoA => 3-Dehydrosphinganine. Palmitoyl-CoA + L-Serine <=> 3-Dehydrosphinganine + CoA + CO2 (R01281, EC 2.3.1.50). Catalysed by serine palmitoyltransferase: SPTLC3 (136555188), SPTLC2 (136557774), SPTLC1 (136568952).
2. 3-Dehydrosphinganine => Sphinganine. Sphinganine + NADP+ <=> 3-Dehydrosphinganine + NADPH + H+ (R02978, EC 1.1.1.102). Catalysed by 3-dehydrosphinganine reductase: KDSR (136562436).
3. Sphinganine => Dihydroceramide. Acyl-CoA + Sphinganine <=> CoA + Dihydroceramide (R06517, EC 2.3.1.297, 2.3.1.298, 2.3.1.299). Catalysed by sphingoid base N-stearoyltransferase: CERS1 (136566831); very-long-chain ceramide synthase / ultra-long-chain ceramide synthase: CERS3 (136562062).
4. Dihydroceramide => N-Acylsphingosine. Dihydroceramide + 2 Ferrocytochrome b5 + Oxygen + 2 H+ <=> N-Acylsphingosine + 2 Ferricytochrome b5 + 2 H2O (R06519, EC 1.14.19.17). Catalysed by sphingolipid 4-desaturase/C4-monooxygenase: DEGS1 (136554351), DEGS2 (136557989).
5. N-Acylsphingosine => Sphingosine. N-Acylsphingosine + H2O <=> Fatty acid + Sphingosine (R01494, EC 3.5.1.23). Catalysed by alkaline ceramidase: ACER1 (136567072), ACER2 (136568827); acid ceramidase: ASAH1 (136555574).

[Sphingosine degradation (module M00100, complete in this genome)]
1. Sphingosine => Sphingosine 1-phosphate. Sphingosine + ATP <=> Sphingosine 1-phosphate + ADP (R01926, EC 2.7.1.91). Catalysed by sphingosine kinase: SPHK1 (136566456).
2. Sphingosine 1-phosphate => Ethanolamine phosphate. Sphingosine 1-phosphate <=> Ethanolamine phosphate + Hexadecenal (R06516, EC 4.1.2.27). Catalysed by sphinganine-1-phosphate aldolase: SGPL1 (136559718).

[Further reactions]
- Glucosylceramide => Lactosylceramide. Glucosylceramide + UDP-alpha-D-galactose <=> Lactosylceramide + UDP (R03354, EC 2.4.1.274). Catalysed by beta-1,4-galactosyltransferase 6: B4GALT6 (136564590); beta-1,4-galactosyltransferase 5: B4GALT5 (136563957).
- Dihydroceramide => Sphinganine. Dihydroceramide + H2O <=> Fatty acid + Sphinganine (R06518, EC 3.5.1.23). Catalysed by dihydroceramidase: ACER3 (136571697); acid ceramidase: ASAH1.
- Sphinganine => Sphinganine 1-phosphate. ATP + Sphinganine <=> ADP + Sphinganine 1-phosphate (R02976, EC 2.7.1.91). Catalysed by sphingosine kinase: SPHK1.
- Sphinganine 1-phosphate => Ethanolamine phosphate. Sphinganine 1-phosphate <=> Ethanolamine phosphate + Hexadecanal (R02464, EC 4.1.2.27). Catalysed by sphinganine-1-phosphate aldolase: SGPL1.
- Sphinganine 1-phosphate => Sphinganine. Sphinganine 1-phosphate + H2O <=> Sphinganine + Orthophosphate (R06520, EC 3.1.3.4). Catalysed by phospholipid phosphatase: PLPP3 (136560152), PLPP2 (136566877), PLPP1 (136568778); sphingosine-1-phosphate phosphatase 1: SGPP1 (136558053); sphingosine-1-phosphate phosphotase 2: SGPP2 (136560646).
- Phytoceramide => Phytosphingosine. Phytoceramide + H2O <=> Fatty acid + Phytosphingosine (R06528, EC 3.5.1.23). Catalysed by acid ceramidase: ASAH1.
- N-Acylsphingosine => Ceramide 1-phosphate. ATP + N-Acylsphingosine <=> ADP + Ceramide 1-phosphate (R01495, EC 2.7.1.138). Catalysed by ceramide kinase: CERK (136557173).
- Ceramide 1-phosphate => N-Acylsphingosine. Ceramide 1-phosphate + H2O <=> N-Acylsphingosine + Orthophosphate (R06522, EC 3.1.3.4). Catalysed by phospholipid phosphatase: PLPP3, PLPP2, PLPP1; sphingosine-1-phosphate phosphatase 1: SGPP1; sphingosine-1-phosphate phosphotase 2: SGPP2.
- Galactosylceramide => N-Acylsphingosine. Galactosylceramide + H2O <=> D-Galactose + N-Acylsphingosine (R03617, EC 3.2.1.46). Catalysed by galactosylceramidase: GALC (136557858).
- Sphingomyelin => N-Acylsphingosine. Sphingomyelin + H2O <=> N-Acylsphingosine + Choline phosphate (R02541, EC 3.1.4.12). Catalysed by sphingomyelin phosphodiesterase: SMPD1 (136553819); sphingomyelin phosphodiesterase 2: SMPD2 (136566170); sphingomyelin phosphodiesterase 3: SMPD3 (136561289); sphingomyelin phosphodiesterase 4: SMPD4 (136564494).
- N-Acylsphingosine <=> Sphingomyelin. N-Acylsphingosine + Phosphatidylcholine <=> Sphingomyelin + 1,2-Diacyl-sn-glycerol (R08969, EC 2.7.8.27). Catalysed by sphingomyelin synthase / ceramide phosphoethanolamine synthase / phosphatidylethanolamine phospholipase C: SGMS2 (136555458), SGMS1 (136559284).
- N-Acylsphingosine => Ceramide phosphoethanolamine. Phosphatidylethanolamine + N-Acylsphingosine <=> Ceramide phosphoethanolamine + 1,2-Diacyl-sn-glycerol (R13541, EC 2.7.8.48). Catalysed by sphingomyelin synthase / ceramide phosphoethanolamine synthase / phosphatidylethanolamine phospholipase C: SGMS2, SGMS1; ceramide phosphoethanolamine synthase / phosphatidylethanolamine phospholipase C: SAMD8 (136559251).
- Digalactosylceramide => Galactosylceramide. Digalactosylceramide + H2O <=> Galactosylceramide + D-Galactose (R04019, EC 3.2.1.22). Catalysed by alpha-galactosidase: GLA (136562539).
- Galactosylceramide => Sulfatide. 3'-Phosphoadenylyl sulfate + Galactosylceramide <=> Adenosine 3',5'-bisphosphate + Sulfatide (R04017, EC 2.8.2.11). Catalysed by galactosylceramide sulfotransferase: GAL3ST1 (136564452).
- Sulfatide => Galactosylceramide. Sulfatide + H2O <=> Galactosylceramide + Sulfate (R04856, EC 3.1.6.8). Catalysed by arylsulfatase A: ARSA (136557347).
- Digalactosylceramide => Digalactosylceramide sulfate. 3'-Phosphoadenylyl sulfate + Digalactosylceramide <=> Adenosine 3',5'-bisphosphate + Digalactosylceramide sulfate (R05105, EC 2.8.2.11). Catalysed by galactosylceramide sulfotransferase: GAL3ST1.
- Sphingosine => N-Acylsphingosine. Acyl-CoA + Sphingosine <=> CoA + N-Acylsphingosine (R01496, EC 2.3.1.297, 2.3.1.298, 2.3.1.299). Catalysed by sphingoid base N-stearoyltransferase: CERS1; very-long-chain ceramide synthase / ultra-long-chain ceramide synthase: CERS3.
- Psychosine => Sphingosine. Psychosine + H2O <=> D-Galactose + Sphingosine (R13179, EC 3.2.1.46). Catalysed by galactosylceramidase: GALC.
- Glucosylceramide => N-Acylsphingosine. Glucosylceramide + H2O <=> D-Glucose + N-Acylsphingosine (R01498, EC 3.2.1.45). Catalysed by non-lysosomal glucosylceramidase: GBA2 (136569236).
- Lactosylceramide => Glucosylceramide. Lactosylceramide + H2O <=> Glucosylceramide + D-Galactose (R03355, EC 3.2.1.23). Catalysed by beta-galactosidase: GLB1 (136560330).
- Lactosylceramide => Lactosylceramide sulfate. 3'-Phosphoadenylyl sulfate + Lactosylceramide <=> Adenosine 3',5'-bisphosphate + Lactosylceramide sulfate (R12960, EC 2.8.2.11). Catalysed by galactosylceramide sulfotransferase: GAL3ST1.
- Lactosylceramide sulfate => Lactosylceramide. Lactosylceramide sulfate + H2O <=> Lactosylceramide + Sulfate (R12961, EC 3.1.6.8). Catalysed by arylsulfatase A: ARSA.
- Sphingosine 1-phosphate => Sphingosine. Sphingosine 1-phosphate + H2O <=> Sphingosine + Orthophosphate (R06521, EC 3.1.3.4). Catalysed by phospholipid phosphatase: PLPP3, PLPP2, PLPP1; sphingosine-1-phosphate phosphatase 1: SGPP1; sphingosine-1-phosphate phosphotase 2: SGPP2.
- GM4 => Galactosylceramide. Galactosylceramide + N-Acetylneuraminate <=> GM4 + H2O (R04018, EC 3.2.1.18). Catalysed by sialidase-2/3/4: NEU2 (136560684), NEU4 (136560840), NEU3 (136567982).
- alpha-D-Galactosyl-(1->4)-beta-D-galactosyl-(1->4)-beta-D-glucosyl-(1<->1)-ceramide => Lactosylceramide. alpha-D-Galactosyl-(1->4)-beta-D-galactosyl-(1->4)-beta-D-glucosyl-(1<->1)-ceramide + H2O <=> D-Galactose + Lactosylceramide (R03618, EC 3.2.1.22). Catalysed by alpha-galactosidase: GLA.
- D-Galactosyl-N-acetyl-D-galactosaminyl-(N-acetylneuraminyl)-D-galactosyl-D-glucosylceramide => N-Acetyl-D-galactosaminyl-(N-acetylneuraminyl)-D-galactosyl-D-glucosylceramide. D-Galactosyl-N-acetyl-D-galactosaminyl-(N-acetylneuraminyl)-D-galactosyl-D-glucosylceramide + H2O <=> N-Acetyl-D-galactosaminyl-(N-acetylneuraminyl)-D-galactosyl-D-glucosylceramide + D-Galactose (R04633, EC 3.2.1.23). Catalysed by beta-galactosidase: GLB1.
- GM3 => Lactosylceramide. Lactosylceramide + N-Acetylneuraminate <=> GM3 + H2O (R03491, EC 3.2.1.18). Catalysed by sialidase-2/3/4: NEU2, NEU4, NEU3.
- GA1 => GA2. GA1 + H2O <=> GA2 + D-Galactose (R05112, EC 3.2.1.23). Catalysed by beta-galactosidase: GLB1.
- D-Glucosylsphingosine => Sphingosine. D-Glucosylsphingosine + H2O <=> D-Glucose + Sphingosine (R13178, EC 3.2.1.45). Catalysed by non-lysosomal glucosylceramidase: GBA2.

[Other genes on the map]
- GM2A (136563106): ganglioside GM2 activator [K12383]

[Modules complete in this genome]
- Lactosylceramide biosynthesis (M00066)
- Sphingosine biosynthesis (M00099)
- Sphingosine degradation (M00100)
- Ceramide biosynthesis (M00094)
